Mycolic acid biosynthesis - Actinoalloteichus caeruleus
KEGG pathway acau00074
Organism: Actinoalloteichus caeruleus (Prokaryotes > Bacteria > Actinomycetota > Actinoalloteichus)
Projected from a reference pathway through KEGG orthologs, so not all of it need apply to this organism.
Only part of this genome's gene assignments is listed here.
Class: Metabolism > Lipid metabolism

## Reactions
* Long-chain trans-2-enoyl-[acyl-carrier protein] => Long-chain acyl-[acyl-carrier protein]. Long-chain acyl-[acyl-carrier protein] + NAD+ <=> Long-chain trans-2-enoyl-[acyl-carrier protein] + NADH + H+ (R13261, EC 1.3.1.118). Catalysed by meromycolic acid enoyl-[acyl-carrier protein] reductase: fabI (ACOJVX_15645).
* Very-long-chain trans-2-enoyl-[acyl-carrier protein] => Very-long-chain acyl-[acyl-carrier protein]. Very-long-chain acyl-[acyl-carrier protein] + NAD+ <=> Very-long-chain trans-2-enoyl-[acyl-carrier protein] + NADH + H+ (R13265, EC 1.3.1.118). Catalysed by meromycolic acid enoyl-[acyl-carrier protein] reductase: fabI.
* Ultra-long-chain mono-unsaturated trans-2-enoyl-[acyl-carrier protein] => Ultra-long-chain mono-unsaturated acyl-[acyl-carrier protein]. Ultra-long-chain mono-unsaturated acyl-[acyl-carrier protein] + NAD+ <=> Ultra-long-chain mono-unsaturated trans-2-enoyl-[acyl-carrier protein] + NADH + H+ (R13269, EC 1.3.1.118). Catalysed by meromycolic acid enoyl-[acyl-carrier protein] reductase: fabI.
* Ultra-long-chain di-unsaturated trans-2-enoyl-[acyl-carrier protein] => Ultra-long-chain di-unsaturated acyl-[acyl-carrier protein]. Ultra-long-chain di-unsaturated acyl-[acyl-carrier protein] + NAD+ <=> Ultra-long-chain di-unsaturated trans-2-enoyl-[acyl-carrier protein] + NADH + H+ (R13273, EC 1.3.1.118). Catalysed by meromycolic acid enoyl-[acyl-carrier protein] reductase: fabI.
